MapMan bin: Protein modification > phosphorylation > CMGC protein kinase superfamily > CK-II protein kinase heterodimer
Species: Oryza sativa ssp. indica
Database: MapMan bin assignment (PLAZA 5.0)
Identifier: 18.4.3.9
Parent bin: Protein modification > phosphorylation > CMGC protein kinase superfamily
Child terms with annotated genes: Protein modification > phosphorylation > CMGC protein kinase superfamily > CK-II protein kinase heterodimer > catalytic subunit alpha (4); Protein modification > phosphorylation > CMGC protein kinase superfamily > CK-II protein kinase heterodimer > regulatory subunit beta (2)

Protein modification > phosphorylation > CMGC protein kinase superfamily > CK-II protein kinase heterodimer > catalytic subunit alpha (4):
- OsR498G0305432000.01
- OsR498G0307088600.01
- OsR498G0307094500.01
- OsR498G0713403200.01

Protein modification > phosphorylation > CMGC protein kinase superfamily > CK-II protein kinase heterodimer > regulatory subunit beta (2):
- OsR498G0714350500.01
- OsR498G1019210100.01
